# Peptidoglycan biosynthesis - Tardiphaga robiniae
KEGG pathway trb00550
Organism: Tardiphaga robiniae (Prokaryotes > Bacteria > Alphaproteobacteria > Tardiphaga)
Genes are placed on KEGG's reference pathway by orthology. The organism may not use every step.
Class: Metabolism > Glycan biosynthesis and metabolism

Peptidoglycan is a macromolecule made of long aminosugar strands cross-linked by short peptides. It forms the cell wall in bacteria surrounding the cytoplasmic membrane. The glycan strands are typically comprised of repeating N-acetylglucosamine (GlcNAc) and N-acetylmuramic acid (MurNAc) disaccharides. Each MurNAc is linked to a peptide of three to five amino acid residues. Disaccharide subunits are first assembled on the cytoplasmic side of the bacterial membrane on a polyisoprenoid anchor (lipid I and II). Polymerization of disaccharide subunits by transglycosylases and cross-linking of glycan strands by transpeptidases occur on the other side of the membrane. Bacterial cell wall biosynthesis inhibitors form a major class of antibiotics.

Reactions
  UDP-N-acetyl-alpha-D-glucosamine => UDP-N-acetyl-3-(1-carboxyvinyl)-D-glucosamine. Phosphoenolpyruvate + UDP-N-acetyl-alpha-D-glucosamine <=> UDP-N-acetyl-3-(1-carboxyvinyl)-D-glucosamine + Orthophosphate (R00660, EC 2.5.1.7). Catalysed by UDP-N-acetylglucosamine 1-carboxyvinyltransferase: murA (HB776_18280).
  UDP-N-acetyl-3-(1-carboxyvinyl)-D-glucosamine => UDP-N-acetylmuramate. UDP-N-acetylmuramate + NAD+ <=> UDP-N-acetyl-3-(1-carboxyvinyl)-D-glucosamine + NADH + H+ (R03191, EC 1.3.1.98). Catalysed by UDP-N-acetylmuramate dehydrogenase: murB (HB776_02175).
  UDP-N-acetylmuramate => UDP-N-acetylmuramoyl-L-alanine. ATP + UDP-N-acetylmuramate + L-Alanine <=> ADP + Orthophosphate + UDP-N-acetylmuramoyl-L-alanine (R03193, EC 6.3.2.8). Catalysed by UDP-N-acetylmuramate--alanine ligase: HB776_02170.
  UDP-N-acetylmuramoyl-L-alanine => UDP-N-acetylmuramoyl-L-alanyl-D-glutamate. ATP + UDP-N-acetylmuramoyl-L-alanine + D-Glutamate <=> ADP + Orthophosphate + UDP-N-acetylmuramoyl-L-alanyl-D-glutamate (R02783, EC 6.3.2.9). Catalysed by UDP-N-acetylmuramoylalanine--D-glutamate ligase: HB776_02135.
  UDP-N-acetylmuramoyl-L-alanyl-gamma-D-glutamyl-L-lysine + D-Alanyl-D-alanine => UDPMurNAc(oyl-L-Ala-D-gamma-Glu-L-Lys-D-Ala-D-Ala). ATP + UDP-N-acetylmuramoyl-L-alanyl-gamma-D-glutamyl-L-lysine + D-Alanyl-D-alanine <=> ADP + Orthophosphate + UDPMurNAc(oyl-L-Ala-D-gamma-Glu-L-Lys-D-Ala-D-Ala) (R04573, EC 6.3.2.10). Catalysed by UDP-N-acetylmuramoyl-tripeptide--D-alanyl-D-alanine ligase: HB776_02125.
  UDPMurNAc(oyl-L-Ala-D-gamma-Glu-L-Lys-D-Ala-D-Ala) + di-trans,poly-cis-Undecaprenyl phosphate => MurAc(oyl-L-Ala-D-gamma-Glu-L-Lys-D-Ala-D-Ala)-diphospho-undecaprenol. UDPMurNAc(oyl-L-Ala-D-gamma-Glu-L-Lys-D-Ala-D-Ala) + di-trans,poly-cis-Undecaprenyl phosphate <=> UMP + MurAc(oyl-L-Ala-D-gamma-Glu-L-Lys-D-Ala-D-Ala)-diphospho-undecaprenol (R05629, EC 2.7.8.13). Catalysed by phospho-N-acetylmuramoyl-pentapeptide-transferase: HB776_02130.
  MurAc(oyl-L-Ala-D-gamma-Glu-L-Lys-D-Ala-D-Ala)-diphospho-undecaprenol => Undecaprenyl-diphospho-N-acetylmuramoyl-(N-acetylglucosamine)-L-alanyl-gamma-D-glutamyl-L-lysyl-D-alanyl-D-alanine. MurAc(oyl-L-Ala-D-gamma-Glu-L-Lys-D-Ala-D-Ala)-diphospho-undecaprenol + UDP-N-acetyl-alpha-D-glucosamine <=> Undecaprenyl-diphospho-N-acetylmuramoyl-(N-acetylglucosamine)-L-alanyl-gamma-D-glutamyl-L-lysyl-D-alanyl-D-alanine + UDP (R05662, EC 2.4.1.227). Catalysed by UDP-N-acetylglucosamine--N-acetylmuramyl-(pentapeptide) pyrophosphoryl-undecaprenol N-acetylglucosamine transferase: murG (HB776_02150).
  UDP-N-acetylmuramoyl-L-alanyl-D-glutamate => UDP-N-acetylmuramoyl-L-alanyl-gamma-D-glutamyl-meso-2,6-diaminopimelate. ATP + UDP-N-acetylmuramoyl-L-alanyl-D-glutamate + meso-2,6-Diaminoheptanedioate <=> ADP + Orthophosphate + UDP-N-acetylmuramoyl-L-alanyl-gamma-D-glutamyl-meso-2,6-diaminopimelate (R02788, EC 6.3.2.13). Catalysed by UDP-N-acetylmuramoyl-L-alanyl-D-glutamate--2,6-diaminopimelate ligase: HB776_02120.
  UDP-N-acetylmuramoyl-L-alanyl-gamma-D-glutamyl-meso-2,6-diaminopimelate + D-Alanyl-D-alanine => UDP-N-acetylmuramoyl-L-alanyl-D-glutamyl-6-carboxy-L-lysyl-D-alanyl-D-alanine. ATP + UDP-N-acetylmuramoyl-L-alanyl-gamma-D-glutamyl-meso-2,6-diaminopimelate + D-Alanyl-D-alanine <=> ADP + Orthophosphate + UDP-N-acetylmuramoyl-L-alanyl-D-glutamyl-6-carboxy-L-lysyl-D-alanyl-D-alanine (R04617, EC 6.3.2.10). Catalysed by UDP-N-acetylmuramoyl-tripeptide--D-alanyl-D-alanine ligase: HB776_02125.
  UDP-N-acetylmuramoyl-L-alanyl-D-glutamyl-6-carboxy-L-lysyl-D-alanyl-D-alanine + di-trans,poly-cis-Undecaprenyl phosphate => Undecaprenyl-diphospho-N-acetylmuramoyl-L-alanyl-D-glutamyl-meso-2,6-diaminopimeloyl-D-alanyl-D-alanine. UDP-N-acetylmuramoyl-L-alanyl-D-glutamyl-6-carboxy-L-lysyl-D-alanyl-D-alanine + di-trans,poly-cis-Undecaprenyl phosphate <=> UMP + Undecaprenyl-diphospho-N-acetylmuramoyl-L-alanyl-D-glutamyl-meso-2,6-diaminopimeloyl-D-alanyl-D-alanine (R05630, EC 2.7.8.13). Catalysed by phospho-N-acetylmuramoyl-pentapeptide-transferase: HB776_02130.
  Undecaprenyl-diphospho-N-acetylmuramoyl-L-alanyl-D-glutamyl-meso-2,6-diaminopimeloyl-D-alanyl-D-alanine => Undecaprenyl-diphospho-N-acetylmuramoyl-(N-acetylglucosamine)-L-alanyl-D-glutamyl-meso-2,6-diaminopimeloyl-D-alanyl-D-alanine. Undecaprenyl-diphospho-N-acetylmuramoyl-L-alanyl-D-glutamyl-meso-2,6-diaminopimeloyl-D-alanyl-D-alanine + UDP-N-acetyl-alpha-D-glucosamine <=> Undecaprenyl-diphospho-N-acetylmuramoyl-(N-acetylglucosamine)-L-alanyl-D-glutamyl-meso-2,6-diaminopimeloyl-D-alanyl-D-alanine + UDP (R05032, EC 2.4.1.227). Catalysed by UDP-N-acetylglucosamine--N-acetylmuramyl-(pentapeptide) pyrophosphoryl-undecaprenol N-acetylglucosamine transferase: murG.
  UDP-N-acetyl-3-(1-carboxyvinyl)-D-glucosamine => UDP-N-acetylmuramate. UDP-N-acetylmuramate + NADP+ <=> UDP-N-acetyl-3-(1-carboxyvinyl)-D-glucosamine + NADPH + H+ (R03192, EC 1.3.1.98). Catalysed by UDP-N-acetylmuramate dehydrogenase: murB.
  D-Alanine <=> D-Alanyl-D-alanine. ATP + 2 D-Alanine <=> ADP + Orthophosphate + D-Alanyl-D-alanine (R01150, EC 6.3.2.4). Catalysed by D-alanine-D-alanine ligase: HB776_02185, HB776_22295.
  trans,trans-Farnesyl diphosphate => di-trans,poly-cis-Undecaprenyl diphosphate. trans,trans-Farnesyl diphosphate + 8 Isopentenyl diphosphate <=> di-trans,poly-cis-Undecaprenyl diphosphate + 8 Diphosphate (R06447, EC 2.5.1.31). Catalysed by undecaprenyl diphosphate synthase: HB776_06555.
  di-trans,poly-cis-Undecaprenyl diphosphate => di-trans,poly-cis-Undecaprenyl phosphate. di-trans,poly-cis-Undecaprenyl diphosphate + H2O <=> di-trans,poly-cis-Undecaprenyl phosphate + Orthophosphate (R05627, EC 3.6.1.27). Catalysed by undecaprenyl-diphosphatase: HB776_24450.

Other genes on the map
  HB776_02115: penicillin-binding protein 2 [K03587; EC 3.4.16.4]
  ftsW (HB776_02145): putative lipid II flippase FtsW [K03588; EC 2.4.99.28]
  HB776_04380: PBP1A family penicillin-binding protein [K05366; EC 2.4.99.28, 3.4.16.4]
  HB776_07600: D-alanyl-D-alanine carboxypeptidase [K07258; EC 3.4.16.4]
  pbpC (HB776_08190): penicillin-binding protein 1C [K05367; EC 2.4.99.28]
  HB776_08905: penicillin-binding protein 1A [K05366; EC 2.4.99.28, 3.4.16.4]
  HB776_27570: penicillin-binding protein [K05366; EC 2.4.99.28, 3.4.16.4]
  mtgA (HB776_27620): monofunctional biosynthetic peptidoglycan transglycosylase [K03814; EC 2.4.99.28]

Compounds on the reference map, across all species
UDP-N-acetyl-alpha-D-glucosamine; D-Alanine; trans,trans-Farnesyl diphosphate; UDP-N-acetylmuramoyl-L-alanyl-D-glutamate; D-Alanyl-D-alanine; UDP-N-acetylmuramate; UDP-N-acetylmuramoyl-L-alanine; di-trans,poly-cis-Undecaprenyl diphosphate; UDP-N-acetyl-3-(1-carboxyvinyl)-D-glucosamine; UDPMurNAc(oyl-L-Ala-D-gamma-Glu-L-Lys-D-Ala-D-Ala); MurAc(oyl-L-Ala-D-gamma-Glu-L-Lys-D-Ala-D-Ala)-diphospho-undecaprenol; UDP-N-acetylmuramoyl-L-alanyl-gamma-D-glutamyl-meso-2,6-diaminopimelate; UDP-N-acetylmuramoyl-L-alanyl-D-glutamyl-6-carboxy-L-lysyl-D-alanyl-D-alanine; UDP-N-acetylmuramoyl-L-alanyl-gamma-D-glutamyl-L-lysine; Undecaprenyl-diphospho-N-acetylmuramoyl-(N-acetylglucosamine)-L-alanyl-gamma-D-glutamyl-L-lysyl-D-alanyl-D-alanine; Undecaprenyl-diphospho-N-acetylmuramoyl-(N-acetylglucosamine)-L-alanyl-D-isoglutaminyl-L-lysyl-D-alanyl-D-alanine; Undecaprenyl-diphospho-N-acetylmuramoyl-(N-acetylglucosamine)-L-alanyl-D-isoglutaminyl-L-lysyl-(glycyl)5-D-alanyl-D-alanine; Crosslinked peptidoglycan; Undecaprenyl-diphospho-N-acetylmuramoyl-L-alanyl-D-glutamyl-meso-2,6-diaminopimeloyl-D-alanyl-D-alanine; Undecaprenyl-diphospho-N-acetylmuramoyl-(N-acetylglucosamine)-L-alanyl-D-glutamyl-meso-2,6-diaminopimeloyl-D-alanyl-D-alanine; Undecaprenyl-diphospho-N-acetylmuramoyl-(N-acetylglucosamine)-L-alanyl-D-isoglutaminyl-L-lysyl-(glycyl)-D-alanyl-D-alanine; Undecaprenyl-diphospho-N-acetylmuramoyl-(N-acetylglucosamine)-L-alanyl-D-isoglutaminyl-L-lysyl-(glycyl)3-D-alanyl-D-alanine; Undecaprenyl-diphospho-N-acetylmuramoyl-(N-acetylglucosamine)-L-alanyl-gamma-D-glutamyl-L-lysyl-(L-alanyl-L-alanyl)-D-alanyl-D-alanine; Undecaprenyl-diphospho-N-acetylmuramoyl-(N-acetylglucosamine)-L-alanyl-gamma-D-glutamyl-L-lysyl-(L-alanyl)-D-alanyl-D-alanine; di-trans,poly-cis-Undecaprenyl phosphate; di-trans,poly-cis-Undecaprenol; UDP-N-acetyl-alpha-D-muramoyl-L-alanyl-L-glutamate

Related pathways
  D-Amino acid metabolism; Amino sugar and nucleotide sugar metabolism; Terpenoid backbone biosynthesis
